A KEGG organism pathway
Organism: Planctomyces sp. SH-PL62 (Prokaryotes > Bacteria > Planctomycetota > Planctomyces)
Genes are placed on KEGG's reference pathway by orthology. The organism may not use every step.

Reactions
- 3-Oxohexanoyl-CoA <=> Butanoyl-CoA + Acetyl-CoA. Acetyl-CoA + Butanoyl-CoA <=> CoA + 3-Oxohexanoyl-CoA (R01177, EC 2.3.1.9). Catalysed by acetyl-CoA C-acetyltransferase: thlA (VT85_26460).
- Acetoacetyl-CoA <=> Acetyl-CoA. 2 Acetyl-CoA <=> CoA + Acetoacetyl-CoA (R00238, EC 2.3.1.9). Catalysed by acetyl-CoA C-acetyltransferase: thlA.
- Acyl-carrier protein + Long-chain fatty acid <=> Long-chain acyl-[acyl-carrier protein]. ATP + Long-chain fatty acid + Acyl-carrier protein <=> AMP + Diphosphate + Long-chain acyl-[acyl-carrier protein] (R01406, EC 6.2.1.20). Catalysed by acyl-[acyl-carrier-protein]-phospholipid O-acyltransferase / long-chain-fatty-acid--[acyl-carrier-protein] ligase: aas_1 (VT85_15705), aas_2 (VT85_17675).
- Aldehyde <=> Fatty acid. Aldehyde + NAD+ + H2O <=> Fatty acid + NADH + H+ (R00631, EC 1.2.1.3). Catalysed by aldehyde dehydrogenase (NAD+): gbsA (VT85_12500).

Name of this pathway: Fatty acid degradation - Planctomyces sp. SH-PL62
KEGG pathway plh00071
Class: Metabolism > Lipid metabolism
